L-lysine degradation via saccharopine pathway in Phaeodactylibacter xiamenensis

Class: Amino-acid degradation. Proteins placed by automatic annotation (unreviewed entries).

Sub-pathway: glutaryl-CoA from L-lysine
Step 6 of 6: dihydrolipoyllysine-residue succinyltransferase (EC 2.3.1.61). Genes: IX84_10870 (A0A098S857)
  N(6)-[(R)-dihydrolipoyl]-L-lysyl-[protein] + succinyl-CoA = N(6)-[(R)-S(8)-succinyldihydrolipoyl]-L-lysyl-[protein] + CoA [RHEA:15213]
